# Non-homologous end-joining - Nicrophorus vespilloides (burying beetle)
KEGG pathway nvl03450
Organism: Nicrophorus vespilloides (burying beetle) (Eukaryotes > Animals > Insects > Coleoptera)
Projected from a reference pathway through KEGG orthologs, so not all of it need apply to this organism.
Class: Genetic Information Processing > Replication and repair

Nonhomologous end joining (NHEJ) eliminates DNA double-strand breaks (DSBs) by direct ligation. NHEJ involves binding of the KU heterodimer to double-stranded DNA ends, recruitment of DNA-PKcs (MRX complex in yeast), processing of ends, and recruitment of the DNA ligase IV (LIG4)-XRCC4 complex, which brings about ligation. A recent study shows that bacteria accomplish NHEJ using just two proteins (Ku and DNA ligase), whereas eukaryotes require many factors. NHEJ repairs DSBs at all stages of the cell cycle, bringing about the ligation of two DNA DSBs without the need for sequence homology, and so is error-prone.

Genes:
- 108559164: uncharacterized protein LOC108559164 [K10884]
- 108557122: uncharacterized protein LOC108557122 [K10885]
- Snm1 (108565617): protein artemis [K10887; EC 3.1.-.-]
- 108562010: DNA-dependent protein kinase catalytic subunit-like [K06642; EC 2.7.11.1]
- DNAlig4 (108556284): DNA ligase 4 [K10777; EC 6.5.1.1]
- mre11 (108565135): double-strand break repair protein MRE11 isoform X1 [K10865]
- Fen1 (108564353): flap endonuclease 1 [K04799; EC 3.1.-.-]
